Glutathione metabolism in Termitidicoccus mucosus

Class: Sulfur metabolism. Proteins placed by automatic annotation (unreviewed entries).

Member: gamma-glutamyltransferase (EC 2.3.2.2); glutathione gamma-glutamate hydrolase (EC 3.4.19.13). Genes: AW736_23130 (A0A178IEF5)
  an N-terminal (5-L-glutamyl)-[peptide] + an alpha-amino acid = 5-L-glutamyl amino acid + an N-terminal L-alpha-aminoacyl-[peptide] [RHEA:23904]
  glutathione + H2O = L-cysteinylglycine + L-glutamate [RHEA:28807]
  an S-substituted glutathione + H2O = an S-substituted L-cysteinylglycine + L-glutamate [RHEA:59468]
